Pathway: Chlorocyclohexane and chlorobenzene degradation - Bacillus freudenreichii
KEGG pathway bfd00361
Organism: Bacillus freudenreichii (Prokaryotes > Bacteria > Bacilli > Bacillus)
Derived from the reference map by orthology, which does not show that the pathway is active here.
Class: Metabolism > Xenobiotics biodegradation and metabolism

Reactions
- Chloroacetic acid => Glycolate. Chloroacetic acid + H2O <=> Glycolate + Hydrochloric acid (R05287, EC 3.8.1.2). Catalysed by 2-haloacid dehalogenase: yfnB_2 (NCTC4823_03144).
- 4-Chlorocatechol => 3-Chloro-cis,cis-muconate. 4-Chlorocatechol + Oxygen <=> 3-Chloro-cis,cis-muconate (R04258, EC 1.13.11.1). Catalysed by catechol 1,2-dioxygenase: clcA_1 (NCTC4823_00583), clcA_2 (NCTC4823_00646), clcA_3 (NCTC4823_00808).
- 3-Chloro-cis,cis-muconate => Protoanemonin. 3-Chloro-cis,cis-muconate <=> Protoanemonin + Hydrochloric acid + CO2 (R05390, EC 5.5.1.1). Catalysed by muconate cycloisomerase: catB_1 (NCTC4823_00584), ykfB_1 (NCTC4823_00647), catB_2 (NCTC4823_00807).
- 4-Chlorocatechol => 5-Chloro-2-hydroxymuconic semialdehyde. 4-Chlorocatechol + Oxygen <=> 5-Chloro-2-hydroxymuconic semialdehyde (R05406, EC 1.13.11.2). Catalysed by catechol 2,3-dioxygenase: catE (NCTC4823_00341).
- Tetrachlorocatechol => Tetrachloro-cis,cis-muconate. Tetrachlorocatechol + Oxygen <=> Tetrachloro-cis,cis-muconate (R09134, EC 1.13.11.1). Catalysed by catechol 1,2-dioxygenase: clcA_1, clcA_2, clcA_3.
